# Protein biosynthesis > ribosome biogenesis > small ribosomal subunit (SSU) > SSU proteome > component RPS12

Organism: Tarenaya hassleriana
Source: MapMan bin assignment (PLAZA 5.0)

Genes assigned to this bin (3):
- THA.LOC104812430
- THA.LOC104808179
- THA.LOC104814014

Identifier: 17.1.3.1.13
Parent bin: Protein biosynthesis > ribosome biogenesis > small ribosomal subunit (SSU) > SSU proteome
